A KEGG organism pathway
Organism: Allochromatium vinosum (Prokaryotes > Bacteria > other Gammaproteobacteria > Allochromatium)
Derived from the reference map by orthology, which does not show that the pathway is active here.

Reaction sequence 1 (genes listed for only part of it):
1. D-Erythrose 4-phosphate <=> 4-Phospho-D-erythronate. Reaction R01825. No gene is listed for this step.
2. 4-Phospho-D-erythronate <=> 2-Oxo-3-hydroxy-4-phosphobutanoate. Reaction R04210. No gene is listed for this step.
3. 2-Oxo-3-hydroxy-4-phosphobutanoate <=> O-Phospho-4-hydroxy-L-threonine. O-Phospho-4-hydroxy-L-threonine + 2-Oxoglutarate <=> 2-Oxo-3-hydroxy-4-phosphobutanoate + L-Glutamate (R05085, EC 2.6.1.52). Catalysed by phosphoserine aminotransferase: Alvin_1956, Alvin_1986.
4. O-Phospho-4-hydroxy-L-threonine => 2-Amino-3-oxo-4-phosphonooxybutyrate. O-Phospho-4-hydroxy-L-threonine + NAD+ <=> 2-Amino-3-oxo-4-phosphonooxybutyrate + NADH + H+ (R05681, EC 1.1.1.262). Catalysed by 4-hydroxythreonine-4-phosphate dehydrogenase: Alvin_0812.
5. 2-Amino-3-oxo-4-phosphonooxybutyrate => 3-Amino-2-oxopropyl phosphate. 2-Amino-3-oxo-4-phosphonooxybutyrate <=> 3-Amino-2-oxopropyl phosphate + CO2 (R07406, EC 1.1.1.262). Catalysed by 4-hydroxythreonine-4-phosphate dehydrogenase: Alvin_0812.
6. 3-Amino-2-oxopropyl phosphate => Pyridoxine phosphate. 3-Amino-2-oxopropyl phosphate + 1-Deoxy-D-xylulose 5-phosphate <=> Pyridoxine phosphate + Orthophosphate + 2 H2O (R05838, EC 2.6.99.2). Catalysed by pyridoxine 5-phosphate synthase: Alvin_1715.
7. Pyridoxine phosphate => Pyridoxal phosphate. Pyridoxine phosphate + Oxygen <=> Hydrogen peroxide + Pyridoxal phosphate (R00278, EC 1.4.3.5). Catalysed by pyridoxamine 5'-phosphate oxidase: Alvin_1849.

Further reactions:
O-Phospho-4-hydroxy-L-threonine => 4-Hydroxy-L-threonine. O-Phospho-4-hydroxy-L-threonine + H2O <=> 4-Hydroxy-L-threonine + Orthophosphate (R05086, EC 4.2.3.1). Catalysed by threonine synthase: Alvin_2960.
Pyridoxine <=> Pyridoxal. Pyridoxine + Oxygen <=> Pyridoxal + Hydrogen peroxide (R01711, EC 1.4.3.5). Catalysed by pyridoxamine 5'-phosphate oxidase: Alvin_1849.
Pyridoxamine phosphate => Pyridoxal phosphate. Pyridoxamine phosphate + H2O + Oxygen <=> Pyridoxal phosphate + Ammonia + Hydrogen peroxide (R00277, EC 1.4.3.5). Catalysed by pyridoxamine 5'-phosphate oxidase: Alvin_1849.
Pyridoxamine <=> Pyridoxal. Pyridoxamine + H2O + Oxygen <=> Pyridoxal + Ammonia + Hydrogen peroxide (R01710, EC 1.4.3.5). Catalysed by pyridoxamine 5'-phosphate oxidase: Alvin_1849.

Name of this pathway: Vitamin B6 metabolism - Allochromatium vinosum
KEGG pathway alv00750
Class: Metabolism > Metabolism of cofactors and vitamins
